Organism: Amycolatopsis thailandensis. Proteins placed by automatic annotation (unreviewed entries).

Member: enoyl-[acyl-carrier-protein] reductase (NADH) (EC 1.3.1.9). Genes: CFP71_12725 (A0A229SCD0)
  a 2,3-saturated acyl-[ACP] + NAD(+) = a (2E)-enoyl-[ACP] + NADH + H(+) [RHEA:10240]

Pathway: mycolic acid biosynthesis (lipid metabolism) in Amycolatopsis thailandensis.
